Organism: Pseudomonas mangiferae. Proteins placed by automatic annotation (unreviewed entries).

Sub-pathway: L-glutamate from L-proline
Step 2 of 2: L-glutamate gamma-semialdehyde dehydrogenase (EC 1.2.1.88); proline dehydrogenase (EC 1.5.5.2). Genes: putA (FM069_05400, A0A553H284)
  L-glutamate 5-semialdehyde + NAD(+) + H2O = L-glutamate + NADH + 2 H(+) [RHEA:30235]
  L-proline + a quinone = (S)-1-pyrroline-5-carboxylate + a quinol + H(+) [RHEA:23784]

Pathway: L-proline degradation into L-glutamate (amino-acid degradation) in Pseudomonas mangiferae.
